Organism: Albimonas pacifica. Proteins placed by automatic annotation (unreviewed entries).

Sub-pathway: sulfite from sulfate
Step 1 of 3: sulfate adenylyltransferase (EC 2.7.7.4); adenylyl-sulfate kinase (EC 2.7.1.25). Genes: cysC (SAMN05216258_10571, A0A1I3GBJ0)
  sulfate + ATP + H(+) = adenosine 5'-phosphosulfate + diphosphate [RHEA:18133]
  adenosine 5'-phosphosulfate + ATP = 3'-phosphoadenylyl sulfate + ADP + H(+) [RHEA:24152]

Pathway: hydrogen sulfide biosynthesis (sulfur metabolism) in Albimonas pacifica.
